# Base excision repair - Vigna radiata (mung bean)
KEGG pathway vra03410
Organism: Vigna radiata (mung bean) (Eukaryotes > Plants > Eudicots > Pea family)
The steps and any description are KEGG's general ones. This genome's genes are matched to them by orthology.
Class: Genetic Information Processing > Replication and repair

Genes
- 106762172: N-glycosylase/DNA lyase OGG1 isoform X1 [K03660; EC 3.2.2.-, 4.2.99.18]
- 106755544: endonuclease III homolog 1, chloroplastic-like isoform X1 [K10773; EC 3.2.2.-, 4.2.99.18]
- 106767214: putative DNA glycosylase At3g47830 [K10773; EC 3.2.2.-, 4.2.99.18]
- 106778461: endonuclease III homolog 1, chloroplastic isoform X3 [K10773; EC 3.2.2.-, 4.2.99.18]
- 106755635: uracil-DNA glycosylase, mitochondrial [K03648; EC 3.2.2.27]
- 106773165: adenine DNA glycosylase isoform X1 [K03575; EC 3.2.2.31]
- 106757343: DNA-3-methyladenine glycosylase isoform X1 [K03652; EC 3.2.2.21]
- 106778659: methyl-CpG-binding domain protein 4-like protein isoform X1 [K10801; EC 3.2.2.-]
- 106755703: polynucleotide 3'-phosphatase ZDP isoform X1 [K08073; EC 3.1.3.32, 2.7.1.78]
- 106777510: tyrosyl-DNA phosphodiesterase 1 [K10862; EC 3.1.4.-]
- 106772788: DNA polymerase lambda isoform X1 [K03512; EC 2.7.7.7, 4.2.99.-]
- 106757612: poly [ADP-ribose] polymerase 1 [K24070; EC 2.4.2.30]
- 106771194: poly [ADP-ribose] polymerase 2 [K28005; EC 2.4.2.30]
- 106756355: poly [ADP-ribose] polymerase 3 [K10798; EC 2.4.2.-]
- 106778003: poly(ADP-ribose) glycohydrolase 1 isoform X1 [K07759; EC 3.2.1.143]
- 106772894: transcription factor bHLH140 isoform X1 [K10863; EC 3.6.1.70, 3.6.1.71, 3.6.1.72]
- 106762236: DNA-repair protein XRCC1 [K10803]
- 106779647: DNA polymerase delta catalytic subunit [K02327; EC 2.7.7.7]
- 106756798: DNA polymerase delta small subunit isoform X1 [K02328]
- 106778130: uncharacterized protein LOC106778130 [K03504]
- 106752850: uncharacterized protein LOC106752850 [K03505]
- 106756208: DNA polymerase epsilon catalytic subunit [K02324; EC 2.7.7.7]
- 106764981: DNA polymerase epsilon subunit [K02325; EC 2.7.7.7]
- 106755835: DNA polymerase epsilon subunit 3 [K02326; EC 2.7.7.7]
- 106775089: proliferating cell nuclear antigen [K04802]
- 106756431: replication factor [K10754]
